Pantothenate/CoA biosynthesis in Staphylospora marina SCSIO 07575

Genome GCF_003856495.1 (Bacilli); 7 of 13 orthologous groups present.

- PanB, Ketopantoate hydroxymethyltransferase (COG0413; EC 2.1.2.11): EG886_RS06495 (WP_277423834.1, 288 aa)
  (6R)-5,10-methylene-5,6,7,8-tetrahydrofolate + 3-methyl-2-oxobutanoate + H2O = 2-dehydropantoate + (6S)-5,6,7,8-tetrahydrofolate
- PanE, Ketopantoate reductase (COG1893; EC 1.1.1.169): EG886_RS08410 (WP_164491738.1, 313 aa), EG886_RS12895 (WP_124728523.1, 303 aa)
  (R)-pantoate + NADP(+) = 2-dehydropantoate + NADPH + H(+)
- PanD, Aspartate 1-decarboxylase (COG0853; EC 4.1.1.11): EG886_RS06505 (WP_124727376.1, 127 aa)
  L-aspartate + H(+) = beta-alanine + CO2
- PanC, Pantothenate synthetase (pantoate--beta-alanine ligase, AMP-forming) (COG0414; EC 6.3.2.1): EG886_RS06500 (WP_124727375.1, 285 aa)
  (R)-pantoate + beta-alanine + ATP = (R)-pantothenate + AMP + diphosphate + H(+)
- CoaBC, Phosphopantothenoylcysteine synthetase (COG0452; EC 4.1.1.36;EC 6.3.2.5): EG886_RS08120 (WP_124727668.1, 399 aa)
  N-[(R)-4-phosphopantothenoyl]-L-cysteine + H(+) = (R)-4'-phosphopantetheine + CO2; (R)-4'-phosphopantothenate + L-cysteine + CTP = N-[(R)-4-phosphopantothenoyl]-L-cysteine + CMP + diphosphate + H(+)
- CoaD, Phosphopantetheine adenylyltransferase (COG0669; EC 2.7.7.3): EG886_RS07980 (WP_206425302.1, 166 aa)
  (R)-4'-phosphopantetheine + ATP + H(+) = 3'-dephospho-CoA + diphosphate
- CoaE, Dephospho-CoA kinase (COG0237; EC 2.7.1.24): EG886_RS04120 (WP_124726955.1, 200 aa)
  3'-dephospho-CoA + ATP = ADP + CoA + H(+)
Not found in this genome: GadA (COG0076), aPPS (COG1701), CoaA (COG1072), PanK (COG5146), PoK (COG1829), CAB4 (COG1019)
